One subsystem of EMBL GEMs Ahrensia kielensis DSM 5890, a genome-scale metabolic model of Ahrensia kielensis DSM 5890: 113 reactions and 93 genes.
The model file names no subsystems; reactions are grouped by the subsystem or pathway that their identifiers have in BiGG, VMH, KEGG or MetaCyc, so a group may be only a fragment of its pathway.

- H+ + NADH + 2-Dehydro-D-gluconate -> D-Gluconate + NAD+ in the cytosol. 2-dehydro-D-gluconate reductase (NADH), encoded by WP_018689089.1.
- 5-Dehydro-D-gluconate + H+ + NADPH <-> D-Gluconate + NADP+ in the cytosol. 5-dehydro-D-gluconate reductase (EC 1.1.1.69), encoded by WP_018688974.1.
- ATP + D-Gluconate -> 6-Phospho-D-gluconate + ADP + H+ in the cytosol. Gluconokinase (EC 2.7.1.12), encoded by WP_018688954.1 or WP_018688975.1.
- H+ + NADPH + 2-Dehydro-D-gluconate -> D-Gluconate + NADP+ in the cytosol. 2-dehydro-D-gluconate reductase (NADPH) (EC 1.1.1.215), encoded by WP_018689089.1.
- H2O + 2-Hydroxyhepta-2-4-dienedioate -> 2,4-Dihydroxyhept-2-enedioate in the cytosol. 2hh24dd hydratase, encoded by WP_018690129.1.
- 2,4-Dihydroxyhept-2-enedioate -> Pyruvate + Succinic semialdehyde in the cytosol. 2,4-dihydroxyhept-2-ene-1,7-dioic acid aldolase (EC 4.1.2.52), encoded by WP_018690128.1 or (WP_018687752.1 and WP_018690128.1).
- 2-Dehydro-3-deoxy-D-galactonate 6-phosphate <-> Glyceraldehyde 3-phosphate + Pyruvate in the cytosol. 2-dehydro-3-deoxy-6-phosphogalactonate aldolase (EC 4.1.2.55), encoded by WP_018688911.1.
- Methylisocitrate <-> Pyruvate + Succinate in the cytosol. Methylisocitrate lyase (EC 4.1.3.30), encoded by WP_018690110.1.
- 3-hydroxycinnamic acid + H+ + NADH + O2 -> 2,3-dihydroxicinnamic acid + H2O + NAD+ in the cytosol. 3-hydroxycinnamate hydroxylase (EC 1.14.13.127), encoded by WP_018689257.1.
- 2,3-dihydroxicinnamic acid + O2 -> H+ + 2-hydroxy-6-ketononatrienedioate in the cytosol. 2,3-dihydroxycinnamate 1,2-dioxygenase (EC 1.13.11.16), no gene assigned.
- H2O + 2-hydroxy-6-ketononatrienedioate -> Fumarate + H+ + 2-Oxopent-4-enoate in the cytosol. 2-hydroxy-6-ketononotrienedioate hydrolase (EC 3.7.1.14), encoded by WP_018687781.1 or WP_018689150.1.
- H2O + 2-Oxopent-4-enoate -> 4-Hydroxy-2-oxopentanoate in the cytosol. 2-oxopent-4-enoate hydratase (EC 4.2.1.80), encoded by WP_018690129.1.
- 4-Hydroxy-2-oxopentanoate -> Acetaldehyde + Pyruvate in the cytosol. 4-hydroxy-2-oxopentanoate aldolase (EC 4.1.3.39), no gene assigned.
- Acetaldehyde + H2O + NAD+ -> Acetate + 2 H+ + NADH in the cytosol. Aldehyde dehydrogenase (acetaldehyde, NAD) (EC 1.2.1.5), encoded by WP_018688116.1 or WP_018688121.1 or WP_018689512.1 or WP_018690347.1 or WP_018690449.1.
- Acetaldehyde + H2O + NADP+ -> Acetate + 2 H+ + NADPH in the cytosol. Aldehyde dehydrogenase (acetaldehyde, NADP) (EC 1.2.1.5), encoded by WP_018688116.1.
- D-Ribulose 5-phosphate <-> D-Arabinose 5-phosphate in the cytosol. Arabinose-5-phosphate isomerase (EC 5.3.1.13), encoded by WP_018689143.1.
- N-acetylmuramate 6-phosphate + H2O -> N-Acetyl-D-glucosamine 6-phosphate + D-Lactate in the cytosol. N-acetylmuramate 6-phosphate hydrolase (EC 4.2.1.126), encoded by WP_018688095.1.
- N-Acetyl-D-glucosamine 6-phosphate + H2O -> Acetate + D-Glucosamine 6-phosphate in the cytosol. N-acetylglucosamine-6-phosphate deacetylase (EC 3.5.1.25), encoded by WP_018688091.1.
- N-Acetylneuraminate -> N-Acetyl-D-mannosamine + Pyruvate in the cytosol. N-Acetylneuraminate lyase (EC 4.1.3.3), encoded by WP_018690346.1.
- Adenosine + H2O -> Adenine + D-Ribose in the cytosol. Adenosine hydrolase (EC 3.2.2.8), encoded by WP_018687483.1.
- ATP + D-Ribose -> ADP + H+ + Alpha-D-Ribose 5-phosphate in the cytosol. Ribokinase (EC 2.7.1.15), encoded by WP_018689314.1.
- Alpha-D-Ribose 1-phosphate <-> Alpha-D-Ribose 5-phosphate in the cytosol. Phosphopentomutase (EC 5.4.2, 5.4.2.2, 5.4.2.7), encoded by WP_026317325.1.
- D-Glyceraldehyde + H+ + NADH <-> Glycerol + NAD+ in the cytosol. Alcohol dehydrogenase (glycerol) (EC 1.1.1.72), encoded by WP_018688134.1 or WP_018688346.1.
- Glycerol + NAD+ -> Dihydroxyacetone + H+ + NADH in the cytosol. Glycerol dehydrogenase (EC 1.1.1.6), no gene assigned.
- ATP + Glycerol -> ADP + Glycerol 3-phosphate + H+ in the cytosol. Glycerol kinase (EC 2.7.1.30), encoded by WP_018688290.1.
- Glycerol 3-phosphate + NADP+ <-> Dihydroxyacetone phosphate + H+ + NADPH in the cytosol. Glycerol-3-phosphate dehydrogenase (NADP) (EC 1.1.1.94), encoded by WP_018689821.1.
- L-Fuculose 1-phosphate <-> Dihydroxyacetone phosphate + L-Lactaldehyde in the cytosol. L-fuculose 1-phosphate aldolase (EC 4.1.2.17), encoded by WP_026317585.1.
- L-Rhamnulose 1-phosphate <-> Dihydroxyacetone phosphate + L-Lactaldehyde in the cytosol. Rhamnulose-1-phosphate aldolase (EC 4.1.2.19), no gene assigned.
- H2O + L-Lactaldehyde + NAD+ -> 2 H+ + L-Lactate + NADH in the cytosol. Lactaldehyde dehydrogenase (EC 1.2.1.22), encoded by WP_018688116.1 or WP_018688346.1 or WP_018689512.1 or WP_018690316.1.
- NAD+ + Butanol <-> Butanal + H+ + NADH in the cytosol. Alcohol dehydrogenase (butanol) (EC 1.1.1, 1.1.1.-), encoded by WP_018688134.1.
- Butanal + H2O + NAD+ -> Butyrate (n-C4:0) + 2 H+ + NADH in the cytosol. Aldehyde dehydrogenase (butanal, NAD), encoded by WP_018689512.1.
- H2O + NAD+ + Phenylacetaldehyde <-> 2 H+ + NADH + Phenylacetic acid in the cytosol. Aldehyde dehydrogenase (phenylacetaldehyde, NAD) (EC 1.2.1.5), encoded by WP_018688245.1.
- ATP + CoA + Phenylacetic acid -> AMP + Phenylacetyl-CoA + Diphosphate in the cytosol. Phenylacetate-CoA ligase (EC 6.2.1.30), encoded by WP_018688505.1.
- H2O + NADP+ + Propanal -> 2 H+ + NADPH + Propionate (n-C3:0) in the cytosol. Aldehyde dehydrogenase (propanal, NADP), encoded by WP_018688116.1.
- ATP + CoA + Propionate (n-C3:0) -> ADP + Phosphate + Propanoyl-CoA in the cytosol. Acetate-CoA ligase (ADP-forming) (EC 6.2.1.13), encoded by WP_018690167.1.
- H2O + Oxaloacetate + Propanoyl-CoA -> 2-Methylcitrate + CoA + H+ in the cytosol. 2-methylcitrate synthase (EC 2.3.3.5), no gene assigned.
- 2-Methylcitrate -> Cis-2-Methylaconitate + H2O in the cytosol. 2-methylcitrate dehydratase (EC 4.2.1.79), no gene assigned.
- Cis-2-Methylaconitate + H2O <-> Methylisocitrate in the cytosol. 2-methylisocitrate dehydratase (EC 4.2.1.99), encoded by WP_018689864.1.
- 2-Oxobutanoate + CoA + Ferredoxin (oxidized form 4:2) <-> CO2 + H+ + Propanoyl-CoA + Ferredoxin (reduced form 4:2) in the cytosol. Pyruvate synthase, no gene assigned.
- (S)-3-Methyl-2-oxopentanoate + CoA + Ferredoxin (oxidized form 4:2) <-> CO2 + H+ + 2-Methylbutanoyl-CoA + Ferredoxin (reduced form 4:2) in the cytosol. 3-methyl-2-oxopentanoate dehydrogenase (ferredoxin), no gene assigned.
- Phosphate + Propanoyl-CoA -> CoA + Propanoyl phosphate in the cytosol. Phosphate acetyltransferase (EC 2.3.1.8), encoded by WP_018688256.1 or WP_018690327.1.
- ADP + Propanoyl phosphate <-> ATP + Propionate (n-C3:0) in the cytosol. Propionate kinase (EC 2.7.2.15), no gene assigned.
- D Arabinose <-> D-Ribulose in the cytosol. L-fucose isomerase (EC 5.3.1.3), encoded by WP_018688935.1.
- H2O + Cyclic diguanosine monophosphate -> H+ + 5-Phosphoguanylyl(3->5)guanosine in the cytosol. 3,5-cyclic-nucleotide phosphodiesterase, encoded by WP_018688547.1 or WP_018690051.1 or WP_026317336.1 or WP_083923159.1.
- Cytidine + H2O -> Cytosine + D-Ribose in the cytosol. Cytidine hydrolase (EC 3.2.2.8), encoded by WP_018687483.1 or WP_018688949.1.
- ATP + Deoxyribose -> 2-Deoxy-D-ribose 5-phosphate + ADP + H+ in the cytosol. Deoxyribokinase (EC 2.7.1.15), no gene assigned.
- 2-Deoxy-D-ribose 5-phosphate -> Acetaldehyde + Glyceraldehyde 3-phosphate in the cytosol. Deoxyribose-phosphate aldolase (EC 4.1.2.4), encoded by WP_018689659.1.
- 2-Deoxy-D-ribose 1-phosphate <-> 2-Deoxy-D-ribose 5-phosphate in the cytosol. Phosphopentomutase 2 (deoxyribose) (EC 5.4.2.7), encoded by WP_026317325.1.
- D-tartrate -> H2O + Oxaloacetate in the cytosol. D(-)-tartrate dehydratase (EC 4.2.1.81), encoded by WP_018688189.1.
- L-Fucose <-> L-fuculose in the cytosol. L-fucose isomerase (EC 5.3.1.3), no gene assigned.
- ATP + L-fuculose -> ADP + L-Fuculose 1-phosphate + H+ in the cytosol. L-fuculokinase (EC 2.7.1.51), encoded by WP_018690358.1.
- Formyl-CoA + Oxalate <-> Formate + Oxalyl-CoA in the cytosol. Formyl-CoA Transferase (EC 2.8.3.16), encoded by WP_018687272.1 or WP_018690343.1.
- Glycerol 2-phosphate + H2O -> Glycerol + Phosphate in the cytosol. Glycerol-2-phosphate phosphatase (EC 3.1.3.19), encoded by WP_018689121.1 or WP_018689161.1.
- D-Galactarate -> 5-Dehydro-4-deoxy-D-glucarate + H2O in the cytosol. Galactarate dehydratase (EC 4.2.1.42), encoded by WP_018689284.1.
- 5-Dehydro-4-deoxy-D-glucarate -> 2-Hydroxy-3-oxopropanoate + Pyruvate in the cytosol. 5-dehydro-4-deoxyglucarate aldolase (EC 4.1.2.20), encoded by WP_018690128.1.
- Hydroxypyruvate <-> 2-Hydroxy-3-oxopropanoate in the cytosol. Hydroxypyruvate isomerase (EC 5.3.1.22), encoded by WP_018687961.1 or WP_018690367.1.
- 2-Hydroxy-3-oxopropanoate + H+ + NADH <-> (R)-Glycerate + NAD+ in the cytosol. Tartronate semialdehyde reductase (EC 1.1.1.60), encoded by WP_018688976.1 or WP_018690007.1.
- D-Galactonate -> 2-Dehydro-3-deoxy-D-galactonate + H2O in the cytosol. Galactonate dehydratase (EC 4.2.1.6), encoded by WP_018688911.1 or WP_018690321.1.
- 2-Dehydro-3-deoxy-D-galactonate + ATP -> 2-Dehydro-3-deoxy-D-galactonate 6-phosphate + ADP + H+ in the cytosol. 2-dehydro-3-deoxygalactonokinase (EC 2.7.1.58), encoded by WP_018688912.1.
- H2O + Melibiose -> D-Galactose + D-Glucose in the cytosol. A-galactosidase (melibiose) (EC 3.2.1.22), encoded by WP_018688914.1.
- ATP + D-Galactose <-> ADP + Alpha-D-Galactose 1-phosphate + H+ in the cytosol. Galactokinase (EC 2.7.1.6), no gene assigned.
- Alpha-D-Galactose 1-phosphate + UDPglucose <-> D-Glucose 1-phosphate + UDPgalactose in the cytosol. UDPglucose--hexose-1-phosphate uridylyltransferase (EC 2.7.7.12), no gene assigned.
- D-Glucose 1-phosphate <-> D-Glucose 6-phosphate in the cytosol. Phosphoglucomutase (EC 5.4.2.5), encoded by WP_018688990.1 or WP_083923177.1.
- UDPglucose <-> UDPgalactose in the cytosol. UDPglucose 4-epimerase (EC 5.1.3.2), encoded by WP_018687306.1 or WP_083923104.1.
- D-Glucose <-> D-Fructose in the cytosol. Xylose isomerase (EC 5.3.1.5), encoded by WP_018687262.1.
- ATP + D-Fructose -> ADP + D-Fructose 6-phosphate + H+ in the cytosol. Hexokinase (D-fructose:ATP) (EC 2.7.1.4), encoded by WP_018689595.1.
- NAD+ + D-Sorbitol 6-phosphate <-> D-Fructose 6-phosphate + H+ + NADH in the cytosol. Sorbitol-6-phosphate dehydrogenase (EC 1.1.1.140), encoded by WP_018690365.1.
- D-Glucuronate <-> D-Fructuronate in the cytosol. Glucuronate isomerase (D-glucuronate) (EC 5.3.1.12), encoded by WP_018688571.1.
- D-Mannonate + NAD+ <-> D-Fructuronate + H+ + NADH in the cytosol. Mannonate oxidoreductase (EC 1.1.1.57), encoded by WP_018688573.1.
- D-Galacturonate <-> D-Tagaturonate in the cytosol. Glucuronate isomerase (D-galacturonate) (EC 5.3.1.12), encoded by WP_018688571.1.
- H+ + Hydroxypyruvate + NADH -> (R)-Glycerate + NAD+ in the cytosol. Hydroxypyruvate reductase (NADH) (EC 1.1.1.81), encoded by WP_018688828.1 or WP_018688877.1 or WP_018689089.1 or WP_018689229.1.
- H+ + Hydroxypyruvate + NADPH -> (R)-Glycerate + NADP+ in the cytosol. Hydroxypyruvate reductase (NADPH) (EC 1.1.1.81), encoded by WP_018688828.1 or WP_018689089.1.
- 5-Dehydro-D-gluconate + H+ + NADH <-> L-Idonate + NAD+ in the cytosol. L-idonate 5-dehydrogenase (EC 1.1.1.366), encoded by WP_018688972.1.
- 5-Dehydro-D-gluconate + H+ + NADPH -> L-Idonate + NADP+ in the cytosol. L-indonate 5-dehydrogenase (NADP) (EC 1.1.1.264), encoded by WP_018688972.1.
- Myo-Inositol + NADP+ <-> H+ + NADPH + 2-Inosose in the cytosol. Ketoinositol reductase, encoded by WP_018687810.1 or WP_018688099.1.
- H2O + Lactose -> D-Galactose + D-Glucose in the cytosol. B-galactosidase (EC 3.2.1.23), encoded by WP_018688909.1.
- H2O + Lactose -> D-Galactose + D-Glucose in the periplasm. B-galactosidase (EC 3.2.1.23), no gene assigned.
- L-Lyxose -> L-Xylulose in the cytosol. Lyxose isomerase (EC 5.3.1.-), encoded by WP_018690366.1.
- ATP + L-Xylulose -> ADP + H+ + L-Xylulose 5-phosphate in the cytosol. L-xylulokinase (EC 2.7.1.53), no gene assigned.
- L-Xylulose 5-phosphate -> L-Ribulose 5-phosphate in the cytosol. L-xylulose 5-phosphate 3-epimerase (EC 5.1.3.22), no gene assigned.
- L-Ribulose 5-phosphate <-> D-Xylulose 5-phosphate in the cytosol. L-ribulose-phosphate 4-epimerase (EC 5.1.3.4), encoded by WP_018689617.1.
- D-Malate + NAD+ -> CO2 + NADH + Pyruvate in the cytosol. Malate decarboxylating oxidoreductase (decarboxylating) (EC 1.1.1.83), encoded by WP_018689297.1.
- H2O + Maltoheptaose -> D-Glucose + Maltohexaose in the cytosol. Maltodextrin glucosidase (maltoheptaose) (EC 3.2.1.20), encoded by WP_018689501.1.
- H2O + Maltohexaose -> D-Glucose + Maltopentaose in the cytosol. Maltodextrin glucosidase (maltohexaose) (EC 3.2.1.20), encoded by WP_018689501.1.
- H2O + Maltopentaose -> D-Glucose + Maltotetraose in the cytosol. Maltodextrin glucosidase (maltopentaose) (EC 3.2.1.74), encoded by WP_018689501.1.
- H2O + Maltotetraose -> D-Glucose + Maltotriose in the cytosol. Maltodextrin glucosidase (maltotetraose), encoded by WP_018689501.1.
- H2O + Maltotriose -> D-Glucose + Maltose in the cytosol. Maltodextrin glucosidase (maltotriose) (EC 3.2.1.20), encoded by WP_018689501.1.
- Trehalose <-> Maltose in the cytosol. Maltose trehalose isomerase (EC 5.4.99.16), encoded by WP_041951710.1.
- Succinyl-CoA -> (S)-Methylmalonyl-CoA in the cytosol. Methylmalonyl-CoA mutase, encoded by WP_018687429.1.
- H+ + (S)-Methylmalonyl-CoA -> CO2 + Propanoyl-CoA in the cytosol. Methylmalonyl-CoA decarboxylase (EC 4.1.1.9), no gene assigned.
- (R)-Methylmalonyl-CoA <-> (S)-Methylmalonyl-CoA in the cytosol. Methylmalonyl-CoA epimerase (EC 5.1.99.1), encoded by WP_018687661.1 or WP_018690356.1.
- Succinyl-CoA -> (R)-Methylmalonyl-CoA in the cytosol. Methylmalonyl-CoA mutase (EC 5.4.99.2), encoded by WP_018687429.1.
- D-Mannonate -> 2-Dehydro-3-deoxy-D-gluconate + H2O in the cytosol. D-mannonate hydrolyase (EC 4.2.1.8), encoded by WP_018688572.1.
- 2-Dehydro-3-deoxy-D-gluconate + ATP -> 2-Dehydro-3-deoxy-D-gluconate 6-phosphate + ADP + H+ in the cytosol. 2-dehydro-3-deoxygluconokinase (EC 2.7.1.45), encoded by WP_018689635.1.
- 2-Phosphoglycolate + H2O -> Glycolate + Phosphate in the cytosol. Phosphoglycolate phosphatase (EC 3.1.3.18), encoded by WP_018688187.1 or WP_083923177.1.
- Glycolate + Ubiquinone-8 -> Glyoxylate + Ubiquinol-8 in the cytosol. Glycolate oxidase, encoded by (WP_018688644.1 and WP_026317294.1) or (WP_018688641.1 and WP_018688644.1 and WP_026317294.1).
- Glycolate + Menaquinone 8 -> Glyoxylate + Menaquinol 8 in the cytosol. Glycolate oxidase, encoded by (WP_018688644.1 and WP_026317294.1) or (WP_018688641.1 and WP_018688644.1 and WP_026317294.1).
- 2-Demethylmenaquinone 8 + Glycolate -> 2-Demethylmenaquinol 8 + Glyoxylate in the cytosol. Glycolate oxidase, encoded by (WP_018688644.1 and WP_026317294.1) or (WP_018688641.1 and WP_018688644.1 and WP_026317294.1).
- D-Mannose 1-phosphate <-> D-Mannose 6-phosphate in the cytosol. Phosphomannomutase (EC 5.4.2.8), encoded by WP_018687309.1.
- ATP + Alpha-D-Ribose 1-phosphate -> ADP + H+ + D-Ribose 1,5-bisphosphate in the cytosol. Ribose 1-phosphokinase, no gene assigned.
- ATP + D-Ribose 1,5-bisphosphate -> ADP + 5-Phospho-alpha-D-ribose 1-diphosphate in the cytosol. Ribose-1,5-bisphosphokinase (EC 2.7.4.23), encoded by WP_083923147.1.
- L-Rhamnose <-> L-Rhamnulose in the cytosol. L-rhamnose isomerase (EC 5.3.1.14), encoded by WP_018690366.1.
- ATP + L-Rhamnulose -> ADP + H+ + L-Rhamnulose 1-phosphate in the cytosol. Rhamnulokinase (EC 2.7.1.5), no gene assigned.
- H2O + Sucrose -> D-Fructose + D-Glucose in the cytosol. Sucrose hydrolyzing enzyme (EC 3.2.1.48), encoded by WP_018689501.1.
- H2O + Alpha,alpha'-Trehalose 6-phosphate -> D-Glucose 6-phosphate + D-Glucose in the cytosol. Trehalose-6-phosphate hydrolase (EC 3.2.1.93), encoded by WP_018689501.1.
- H2O + Trehalose -> 2 D-Glucose in the periplasm. Alpha,alpha-trehalase (periplasm) (EC 3.2.1.28), no gene assigned.
- H2O + Uridine -> D-Ribose + Uracil in the cytosol. Uridine hydrolase (EC 3.2.2.3), encoded by WP_018687483.1 or WP_018688949.1.
- D-Xylose <-> D-Xylulose in the cytosol. Xylose isomerase (EC 5.3.1.5), encoded by WP_018687262.1.
- ATP + D-Xylulose -> ADP + H+ + D-Xylulose 5-phosphate in the cytosol. Xylulokinase (EC 2.7.1.17), encoded by WP_018687261.1.
- Gamma-glutamyl-gamma-butyraldehyde + H2O + NADP+ <-> Gamma-glutamyl-gamma aminobutyric acid + 2 H+ + NADPH in the cytosol. Gamma-glutamyl-gamma aminobutyric acid dehydrogenase (EC 1.2.1.-), no gene assigned.
- Gamma-glutamyl-gamma aminobutyric acid + H2O -> 4-Aminobutanoate + L-Glutamate in the cytosol. Gamma-glutamyl-gamma-aminobutyric acid hydrolase (EC 3.5.1.94), encoded by WP_018689086.1.
- ATP + L-Glutamate + Putrescine -> ADP + Gamma-glutamyl-putrescine + H+ + Phosphate in the cytosol. Gamma glutamyl putrescine synthase (EC 6.3.1.11), encoded by WP_018688665.1.
- Gamma-glutamyl-putrescine + H2O + O2 -> Gamma-glutamyl-gamma-butyraldehyde + Hydrogen peroxide + Ammonium in the cytosol. Gamma glutamyl putrescine oxidase, encoded by WP_026317297.1.

Subsystem: Alternate Carbon Metabolism